Glycerophospholipid metabolism in Adonisia turfae CCMR0081

Class: Membrane lipid metabolism. Proteins placed by automatic annotation (unreviewed entries).

Member: glycerol-3-phosphate dehydrogenase [NAD(P)(+)] (EC 1.1.1.94); glycerol-3-phosphate dehydrogenase (NAD(+)) (EC 1.1.1.8). Genes: gpsA (DXZ20_30505, A0A6M0RUR1)
  sn-glycerol 3-phosphate + NAD(+) = dihydroxyacetone phosphate + NADH + H(+) [RHEA:11092]
  sn-glycerol 3-phosphate + NADP(+) = dihydroxyacetone phosphate + NADPH + H(+) [RHEA:11096]
